Steroid degradation - Vibrio tubiashii
KEGG pathway vtu00984
Organism: Vibrio tubiashii (Prokaryotes > Bacteria > other Gammaproteobacteria > Vibrio)
Genes are placed on KEGG's reference pathway by orthology. The organism may not use every step.
Only part of this genome's gene assignments is listed here.
Class: Metabolism > Xenobiotics biodegradation and metabolism

## Reactions
  3-[(3aS,4S,5R,7aS)-5-Hydroxy-7a-methyl-1-oxooctahydro-1H-inden-4-yl]-3-oxopropanoyl-CoA => Acetyl-CoA + (3aS,4S,5R,7aS)-5-Hydroxy-7a-methyl-1-oxooctahydro-1H-indene-4-carboxyl-CoA. 3-[(3aS,4S,5R,7aS)-5-Hydroxy-7a-methyl-1-oxooctahydro-1H-inden-4-yl]-3-oxopropanoyl-CoA + CoA <=> (3aS,4S,5R,7aS)-5-Hydroxy-7a-methyl-1-oxooctahydro-1H-indene-4-carboxyl-CoA + Acetyl-CoA (R13479, EC 2.3.1.16). Catalysed by acetyl-CoA acyltransferase: IX91_04820, fadA (IX91_15330).
  9-Carboxy-6-methyl-3,7-dioxononanoyl-CoA => Acetyl-CoA + 7-Carboxy-4-methyl-5-oxoheptanoyl-CoA. 9-Carboxy-6-methyl-3,7-dioxononanoyl-CoA + CoA <=> 7-Carboxy-4-methyl-5-oxoheptanoyl-CoA + Acetyl-CoA (R13483, EC 2.3.1.16). Catalysed by acetyl-CoA acyltransferase: IX91_04820, fadA.
  3,24-Dioxocholest-4-en-26-oyl-CoA => Propanoyl-CoA + 3-Oxochol-4-en-24-oyl-CoA. 3,24-Dioxocholest-4-en-26-oyl-CoA + CoA <=> 3-Oxochol-4-en-24-oyl-CoA + Propanoyl-CoA (R13467, EC 2.3.1.16). Catalysed by acetyl-CoA acyltransferase: IX91_04820, fadA.
  3,22-Dioxochol-4-en-24-oyl-CoA => Acetyl-CoA + 3-Oxopregnene-20-carboxyl-CoA. 3,22-Dioxochol-4-en-24-oyl-CoA + CoA <=> 3-Oxopregnene-20-carboxyl-CoA + Acetyl-CoA (R13471, EC 2.3.1.16). Catalysed by acetyl-CoA acyltransferase: IX91_04820, fadA.
